Organism: Magnolia biondii
Source: MapMan bin assignment (PLAZA 5.0)

Bifunctional molybdopterin adenylyltransferase and molybdenumtransferase (1):
MBI07_g03077_MAGBIO

MapMan bin: Coenzyme metabolism > molybdenum cofactor biosynthesis > molybdenum ion insertion
Identifier: 7.1.3
Parent bin: Coenzyme metabolism > molybdenum cofactor biosynthesis
Child terms with annotated genes: Coenzyme metabolism > molybdenum cofactor biosynthesis > molybdenum ion insertion > bifunctional molybdopterin adenylyltransferase and molybdenumtransferase (CNX1) (1)
